A KEGG organism pathway
Organism: Defluviicoccus vanus (Prokaryotes > Bacteria > Alphaproteobacteria > Defluviicoccus)
The steps and any description are KEGG's general ones. This genome's genes are matched to them by orthology.

Reaction sequence 1:
(1) L-Aspartate => Iminoaspartate. L-Aspartate + Oxygen <=> Iminoaspartate + Hydrogen peroxide (R00481, EC 1.4.3.16). Catalysed by L-aspartate oxidase: HQ394_00105.
(2) Iminoaspartate => Quinolinate. Quinolinate + 2 H2O + Orthophosphate <=> Iminoaspartate + Glycerone phosphate (R04292, EC 2.5.1.72). Catalysed by quinolinate synthase: nadA (HQ394_00100).
(3) Quinolinate => Nicotinate D-ribonucleotide. Nicotinate D-ribonucleotide + Diphosphate + CO2 <=> Quinolinate + 5-Phospho-alpha-D-ribose 1-diphosphate (R03348, EC 2.4.2.19). Catalysed by nicotinate-nucleotide pyrophosphorylase (carboxylating): HQ394_00110.
(4) Nicotinate D-ribonucleotide <=> Deamino-NAD+. ATP + Nicotinate D-ribonucleotide <=> Diphosphate + Deamino-NAD+ (R03005, EC 2.7.7.18). Catalysed by nicotinate-nucleotide adenylyltransferase: HQ394_08050.
(5) Deamino-NAD+ => NAD+. ATP + Deamino-NAD+ + Ammonia <=> AMP + Diphosphate + NAD+ (R00189, EC 6.3.1.5). Catalysed by NAD+ synthase: HQ394_03465.

Further reactions:
- Succinate semialdehyde => Succinate. Succinate semialdehyde + NAD+ + H2O <=> Succinate + NADH + H+ (R00713, EC 1.2.1.16). Catalysed by succinate-semialdehyde dehydrogenase / glutarate-semialdehyde dehydrogenase: HQ394_03485.
- Succinate semialdehyde => Succinate. Succinate semialdehyde + NADP+ + H2O <=> Succinate + NADPH + H+ (R00714, EC 1.2.1.16, 1.2.1.79). Catalysed by succinate-semialdehyde dehydrogenase / glutarate-semialdehyde dehydrogenase: HQ394_03485.
- 6-Hydroxynicotinate => 6-Oxo-1,4,5,6-tetrahydronicotinate. 6-Hydroxynicotinate + Reduced ferredoxin <=> 6-Oxo-1,4,5,6-tetrahydronicotinate + Oxidized ferredoxin (R03164, EC 1.3.7.1). Catalysed by 6-hydroxynicotinate reductase: HQ394_03945.
- 6-Oxo-1,4,5,6-tetrahydronicotinate => 2-Formylglutarate. 6-Oxo-1,4,5,6-tetrahydronicotinate + 2 H2O <=> 2-Formylglutarate + Ammonia (R07984, EC 3.5.2.18). Catalysed by enamidase: HQ394_03990.
- Nicotinate D-ribonucleotide <=> Nicotinate. Nicotinate D-ribonucleotide + Diphosphate + ADP + Orthophosphate <=> Nicotinate + 5-Phospho-alpha-D-ribose 1-diphosphate + ATP + H2O + H+ (R01724, EC 6.3.4.21). Catalysed by nicotinate phosphoribosyltransferase: HQ394_03470.
- Nicotinate D-ribonucleotide => Nicotinate D-ribonucleoside. Nicotinate D-ribonucleotide + H2O <=> Nicotinate D-ribonucleoside + Orthophosphate (R03346, EC 3.1.3.5). Catalysed by 5'/3'-nucleotidase: surE (HQ394_06005).
- Deamino-NAD+ => Nicotinate D-ribonucleotide. Deamino-NAD+ + H2O <=> AMP + Nicotinate D-ribonucleotide (R03004, EC 3.6.1.22, 3.6.1.9). Catalysed by NAD+ diphosphatase: nudC (HQ394_03070); nucleoside triphosphate diphosphatase: mazG (HQ394_01120).
- Nicotinamide => Nicotinate. Nicotinamide + H2O <=> Nicotinate + Ammonia (R01268, EC 3.5.1.19). Catalysed by nicotinamidase/pyrazinamidase: HQ394_04050.
- NAD+ => Nicotinamide D-ribonucleotide. NAD+ + H2O <=> AMP + Nicotinamide D-ribonucleotide (R00103, EC 3.6.1.22, 3.6.1.9). Catalysed by NAD+ diphosphatase: nudC; nucleoside triphosphate diphosphatase: mazG.
- Nicotinamide D-ribonucleotide <=> NAD+. ATP + Nicotinamide D-ribonucleotide <=> Diphosphate + NAD+ (R00137, EC 2.7.7.18). Catalysed by nicotinate-nucleotide adenylyltransferase: HQ394_08050.
- NAD+ => NADP+. ATP + NAD+ <=> ADP + NADP+ (R00104, EC 2.7.1.23). Catalysed by NAD+ kinase: HQ394_17055.
- NAD+ => Nicotinamide. NAD+ + Histone N6-acetyl-L-lysine + H2O <=> Nicotinamide + Histone-L-lysine + O-Acetyl-ADP-ribose + H+ (R10633, EC 2.3.1.286). Catalysed by NAD-dependent protein deacetylase/lipoamidase: cobB (HQ394_15130).
- NAD+ => Nicotinamide. NAD+ + Protein N6-acetyl-L-lysine + H2O <=> Nicotinamide + Protein lysine + O-Acetyl-ADP-ribose + H+ (R10634, EC 2.3.1.286). Catalysed by NAD-dependent protein deacetylase/lipoamidase: cobB.
- NAD+ <=> NADP+. NADPH + NAD+ + H+ <=> NADP+ + NADH + H+ (R13176, EC 7.1.1.1). Catalysed by proton-translocating NAD(P)+ transhydrogenase subunit alpha: HQ394_15920, HQ394_15925; proton-translocating NAD(P)+ transhydrogenase subunit beta: HQ394_15930.
- Nicotinamide D-ribonucleotide => Nicotinate D-ribonucleotide. Nicotinamide D-ribonucleotide + H2O <=> Nicotinate D-ribonucleotide + Ammonia (R02322, EC 3.5.1.42). Catalysed by nicotinamide-nucleotide amidase: HQ394_01350.
- Nicotinamide D-ribonucleotide => Nicotinamide-beta-riboside. Nicotinamide D-ribonucleotide + H2O <=> Nicotinamide-beta-riboside + Orthophosphate (R02323, EC 3.1.3.5). Catalysed by 5'/3'-nucleotidase: surE.

The pathway described above: Nicotinate and nicotinamide metabolism - Defluviicoccus vanus
KEGG pathway dvn00760
Class: Metabolism > Metabolism of cofactors and vitamins

Modules complete in this genome:
- NAD biosynthesis, aspartate => quinolinate => NAD (M00115)
